L-lysine degradation via saccharopine pathway in Halobacillus karajensis

Class: Amino-acid degradation. Proteins placed by automatic annotation (unreviewed entries).

Sub-pathway: glutaryl-CoA from L-lysine
Step 6 of 6: dihydrolipoyllysine-residue succinyltransferase (EC 2.3.1.61). Genes: odhB (BN983_03038, A0A024P7Y2)
  N(6)-[(R)-dihydrolipoyl]-L-lysyl-[protein] + succinyl-CoA = N(6)-[(R)-S(8)-succinyldihydrolipoyl]-L-lysyl-[protein] + CoA [RHEA:15213]
